Protein glycosylation in Mandrillus leucophaeus

Class: Protein modification. Proteins placed by automatic annotation (unreviewed entries).

Member: alpha-1,3-mannosyl-glycoprotein 2-beta-N-acetylglucosaminyltransferase (EC 2.4.1.101). Genes: ENSMLEG00000000882.1 (A0A2K5XAV2)
  N(4)-(alpha-D-Man-(1->3)-[alpha-D-Man-(1->3)-[alpha-D-Man-(1->6)]-alpha-D-Man-(1->6)]-beta-D-Man-(1->4)-beta-D-GlcNAc-(1->4)-beta-D-GlcNAc)-L-asparaginyl-[protein] (N-glucan mannose isomer 5A1,2) + UDP-N-acetyl-alpha-D-glucosamine = N(4)-{beta-D-GlcNAc-(1->2)-alpha-D-Man-(1->3)-[alpha-D-Man-(1->3)-[alpha-D-Man-(1->6)]-alpha-D-Man-(1->6)]-beta-D-Man-(1->4)-beta-D-GlcNAc-(1->4)-beta-D-GlcNAc}-L-asparaginyl-[protein] + UDP + H(+) [RHEA:11456]
Member: D-ribitol-5-phosphate cytidylyltransferase (EC 2.7.7.40). Genes: ENSMLEG00000039042.1 (A0A2K5ZPL0)
  D-ribitol 5-phosphate + CTP + H(+) = CDP-L-ribitol + diphosphate [RHEA:12456]
  D-ribose 5-phosphate + CTP + H(+) = CDP-D-ribose + diphosphate [RHEA:53872]
  D-ribulose 5-phosphate + CTP + H(+) = CDP-D-ribulose + diphosphate [RHEA:53612]
Member: glycoprotein 6-alpha-L-fucosyltransferase (EC 2.4.1.68). Genes: ENSMLEG00000040565.1 (A0A2K5ZY36)
  N(4)-{beta-D-GlcNAc-(1->2)-alpha-D-Man-(1->3)-[beta-D-GlcNAc-(1->2)-alpha-D-Man-(1->6)]-beta-D-Man-(1->4)-beta-D-GlcNAc-(1->4)-beta-D-GlcNAc}-L-asparaginyl-[protein] + GDP-beta-L-fucose = an N(4)-{beta-D-GlcNAc-(1->2)-alpha-D-Man-(1->3)-[beta-D-GlcNAc-(1->2)-alpha-D-Man-(1->6)]-beta-D-Man-(1->4)-beta-D-GlcNAc-(1->4)-[alpha-L-Fuc-(1->6)]-beta-D-GlcNAc}-L-asparaginyl-[protein] + GDP + H(+) [RHEA:12985]
Member: UDP-N-acetylglucosamine--dolichyl-phosphate N-acetylglucosaminephosphotransferase (EC 2.7.8.15). Genes: ENSMLEG00000009070.1 (A0A2K5XG25)
  a di-trans,poly-cis-dolichyl phosphate + UDP-N-acetyl-alpha-D-glucosamine = an N-acetyl-alpha-D-glucosaminyl-diphospho-di-trans,poly-cis-dolichol + UMP [RHEA:13289]
Member: dolichyldiphosphatase (EC 3.6.1.43). Genes: ENSMLEG00000032287.1 (A0A2K5YKV8)
  a di-trans,poly-cis-dolichyl diphosphate + H2O = a di-trans,poly-cis-dolichyl phosphate + phosphate + H(+) [RHEA:14385]
Member: xylosylprotein 4-beta-galactosyltransferase (EC 2.4.1.133). Genes: ENSMLEG00000042887.1 (A0A2K6ABY5)
  3-O-(beta-D-xylosyl)-L-seryl-[protein] + UDP-alpha-D-galactose = 3-O-(beta-D-galactosyl-(1->4)-beta-D-xylosyl)-L-seryl-[protein] + UDP + H(+) [RHEA:15297]
Member: N-acetylgalactosaminide beta-1,3-galactosyltransferase (EC 2.4.1.122). Genes: ENSMLEG00000044453.1 (A0A2K6ALD0)
  an N-acetyl-alpha-D-galactosaminyl derivative + UDP-alpha-D-galactose = a beta-D-galactosyl-(1->3)-N-acetyl-alpha-D-galactosaminyl derivative + UDP + H(+) [RHEA:15621]
  a 3-O-[N-acetyl-alpha-D-galactosaminyl]-L-threonyl-[protein] + UDP-alpha-D-galactose = a 3-O-[beta-D-galactosyl-(1->3)-N-acetyl-alpha-D-galactosaminyl]-L-threonyl-[protein] + UDP + H(+) [RHEA:56196]
  a 3-O-[N-acetyl-alpha-D-galactosaminyl]-L-seryl-[protein] + UDP-alpha-D-galactose = a 3-O-[beta-D-galactosyl-(1->3)-N-acetyl-alpha-D-galactosaminyl]-L-seryl-[protein] + UDP + H(+) [RHEA:56200]
Member: alpha-1,6-mannosyl-glycoprotein 6-beta-N-acetylglucosaminyltransferase (EC 2.4.1.155). Genes: ENSMLEG00000031822.1 (A0A2K5YIB9), ENSMLEG00000034420.1 (A0A2K5YXX9)
  N(4)-{beta-D-GlcNAc-(1->2)-[beta-D-GlcNAc-(1->4)]-alpha-D-Man-(1->3)-[beta-D-GlcNAc-(1->2)-alpha-D-Man-(1->6)]-beta-D-Man-(1->4)-beta-D-GlcNAc-(1->4)-beta-D-GlcNAc}-L-asparaginyl-[protein] + UDP-N-acetyl-alpha-D-glucosamine = N(4)-{beta-D-GlcNAc-(1->2)-[beta-D-GlcNAc-(1->4)]-alpha-D-Man-(1->3)-[beta-D-GlcNAc-(1->2)-[beta-D-GlcNAc-(1->6)]-alpha-D-Man-(1->6)]-beta-D-Man-(1->4)-beta-D-GlcNAc-(1->4)-beta-D-GlcNAc}-L-asparaginyl-[protein] + UDP + H(+) [RHEA:16921]
Member: N-acetyllactosamine synthase (EC 2.4.1.90). Genes: ENSMLEG00000029594.1 (A0A2K5Y5I3), ENSMLEG00000036335.1 (A0A2K5Z979), ENSMLEG00000043947.1 (A0A2K6AIF8)
  N-acetyl-D-glucosamine + UDP-alpha-D-galactose = beta-D-galactosyl-(1->4)-N-acetyl-D-glucosamine + UDP + H(+) [RHEA:17745]
Member: N-acetyllactosamine synthase (EC 2.4.1.90); neolactotriaosylceramide beta-1,4-galactosyltransferase (EC 2.4.1.275); beta-N-acetylglucosaminylglycopeptide beta-1,4-galactosyltransferase (EC 2.4.1.38). Genes: ENSMLEG00000042477.1 (A0A2K6A9M7)
  N-acetyl-D-glucosamine + UDP-alpha-D-galactose = beta-D-galactosyl-(1->4)-N-acetyl-D-glucosamine + UDP + H(+) [RHEA:17745]
  a beta-D-GlcNAc-(1->3)-beta-D-Gal-(1->4)-beta-D-Glc-(1<->1)-Cer(d18:1(4E)) + UDP-alpha-D-galactose = a neolactoside nLc4Cer(d18:1(4E)) + UDP + H(+) [RHEA:31499]
  an N-acetyl-beta-D-glucosaminyl derivative + UDP-alpha-D-galactose = a beta-D-galactosyl-(1->4)-N-acetyl-beta-D-glucosaminyl derivative + UDP + H(+) [RHEA:22932]
  a beta-D-glucosylceramide + UDP-alpha-D-galactose = a beta-D-galactosyl-(1->4)-beta-D-glucosyl-(1<->1)-ceramide + UDP + H(+) [RHEA:62552]
  a neolactoside IV(3)-beta-GlcNAc-nLc4Cer + UDP-alpha-D-galactose = a neolactoside nLc6Cer + UDP + H(+) [RHEA:62548]
Member: N-acetylglucosaminyl-proteoglycan 4-beta-glucuronosyltransferase (EC 2.4.1.225). Genes: ENSMLEG00000037164.1 (A0A2K5ZDP1)
  3-O-{alpha-D-GlcNAc-[(1->4)-beta-D-GlcA-(1->4)-alpha-D-GlcNAc](n)-(1->4)-beta-D-GlcA-(1->3)-beta-D-Gal-(1->3)-beta-D-Gal-(1->4)-beta-D-Xyl}-L-seryl-[protein] + UDP-alpha-D-glucuronate = 3-O-{[(1->4)-beta-D-GlcA-(1->4)-alpha-D-GlcNAc](n+1)-(1->4)-beta-D-GlcA-(1->3)-beta-D-Gal-(1->3)-beta-D-Gal-(1->4)-beta-D-Xyl}-L-seryl-[protein] + UDP + H(+) [RHEA:20908]
Member: dolichyl-phosphate beta-D-mannosyltransferase (EC 2.4.1.83). Genes: ENSMLEG00000030857.1 (A0A2K5YCV2)
  a di-trans,poly-cis-dolichyl phosphate + GDP-alpha-D-mannose = a di-trans,poly-cis-dolichyl beta-D-mannosyl phosphate + GDP [RHEA:21184]
Member: dolichyl-diphosphooligosaccharide--protein glycotransferase (EC 2.4.99.18). Genes: ENSMLEG00000022321.1 (A0A2K5XNN2), ENSMLEG00000027470.1 (A0A2K5XUW7)
  a di-trans,poly-cis-dolichyl diphosphooligosaccharide + L-asparaginyl-[protein] = N(4)-(oligosaccharide-(1->4)-N-acetyl-beta-D-glucosaminyl-(1->4)-N-acetyl-beta-D-glucosaminyl)-L-asparaginyl-[protein] + a di-trans,poly-cis-dolichyl diphosphate + H(+) [RHEA:22980]
Member: polypeptide N-acetylgalactosaminyltransferase (EC 2.4.1.41). Genes: ENSMLEG00000029111.1 (A0A2K5Y2R0), ENSMLEG00000036480.1 (A0A2K5Z9Y0)
  L-seryl-[protein] + UDP-N-acetyl-alpha-D-galactosamine = a 3-O-[N-acetyl-alpha-D-galactosaminyl]-L-seryl-[protein] + UDP + H(+) [RHEA:23956]
Member: galactosylgalactosylxylosylprotein 3-beta-glucuronosyltransferase (EC 2.4.1.135). Genes: ENSMLEG00000030649.1 (A0A2K5YBN3), ENSMLEG00000032645.1 (A0A2K5YMV6)
  3-O-(beta-D-galactosyl-(1->3)-beta-D-galactosyl-(1->4)-beta-D-xylosyl)-L-seryl-[protein] + UDP-alpha-D-glucuronate = 3-O-(beta-D-GlcA-(1->3)-beta-D-Gal-(1->3)-beta-D-Gal-(1->4)-beta-D-Xyl)-L-seryl-[protein] + UDP + H(+) [RHEA:24168]
Member: GDP-Man:Man1GlcNAc2-PP-dolichol alpha-1,3-mannosyltransferase (EC 2.4.1.132); GDP-Man:Man2GlcNAc2-PP-dolichol alpha-1,6-mannosyltransferase (EC 2.4.1.257). Genes: ENSMLEG00000034016.1 (A0A2K5YVQ4)
  a beta-D-Man-(1->4)-beta-D-GlcNAc-(1->4)-alpha-D-GlcNAc-diphospho-di-trans,poly-cis-dolichol + GDP-alpha-D-mannose = an alpha-D-Man-(1->3)-beta-D-Man-(1->4)-beta-D-GlcNAc-(1->4)-alpha-D-GlcNAc-diphospho-di-trans,poly-cis-dolichol + GDP + H(+) [RHEA:29515]
  an alpha-D-Man-(1->3)-beta-D-Man-(1->4)-beta-D-GlcNAc-(1->4)-alpha-D-GlcNAc-diphospho-di-trans,poly-cis-dolichol + GDP-alpha-D-mannose = an alpha-D-Man-(1->3)-[alpha-D-Man-(1->6)]-beta-D-Man-(1->4)-beta-D-GlcNAc-(1->4)-alpha-D-GlcNAc-diphospho-di-trans,poly-cis-dolichol + GDP + H(+) [RHEA:29519]
  an alpha-D-Man-(1->6)-beta-D-Man-(1->4)-beta-D-GlcNAc-(1->4)-alpha-D-GlcNAc-diphospho-di-trans,poly-cis-dolichol + GDP-alpha-D-mannose = an alpha-D-Man-(1->3)-[alpha-D-Man-(1->6)]-beta-D-Man-(1->4)-beta-D-GlcNAc-(1->4)-alpha-D-GlcNAc-diphospho-di-trans,poly-cis-dolichol + GDP + H(+) [RHEA:79027]
  a beta-D-Man-(1->4)-beta-D-GlcNAc-(1->4)-alpha-D-GlcNAc-diphospho-di-trans,poly-cis-dolichol + GDP-alpha-D-mannose = an alpha-D-Man-(1->6)-beta-D-Man-(1->4)-beta-D-GlcNAc-(1->4)-alpha-D-GlcNAc-diphospho-di-trans,poly-cis-dolichol + GDP + H(+) [RHEA:79023]
Member: GDP-Man:Man2GlcNAc2-PP-dolichol alpha-1,6-mannosyltransferase (EC 2.4.1.257); GDP-Man:Man1GlcNAc2-PP-dolichol alpha-1,3-mannosyltransferase (EC 2.4.1.132). Genes: ENSMLEG00000034016.1 (A0A2K5YVL9)
  an alpha-D-Man-(1->3)-beta-D-Man-(1->4)-beta-D-GlcNAc-(1->4)-alpha-D-GlcNAc-diphospho-di-trans,poly-cis-dolichol + GDP-alpha-D-mannose = an alpha-D-Man-(1->3)-[alpha-D-Man-(1->6)]-beta-D-Man-(1->4)-beta-D-GlcNAc-(1->4)-alpha-D-GlcNAc-diphospho-di-trans,poly-cis-dolichol + GDP + H(+) [RHEA:29519]
  a beta-D-Man-(1->4)-beta-D-GlcNAc-(1->4)-alpha-D-GlcNAc-diphospho-di-trans,poly-cis-dolichol + GDP-alpha-D-mannose = an alpha-D-Man-(1->3)-beta-D-Man-(1->4)-beta-D-GlcNAc-(1->4)-alpha-D-GlcNAc-diphospho-di-trans,poly-cis-dolichol + GDP + H(+) [RHEA:29515]
Member: GDP-Man:Man3GlcNAc2-PP-dolichol alpha-1,2-mannosyltransferase (EC 2.4.1.131). Genes: ENSMLEG00000040943.1 (A0A2K6A0C6)
  an alpha-D-Man-(1->3)-[alpha-D-Man-(1->6)]-beta-D-Man-(1->4)-beta-D-GlcNAc-(1->4)-alpha-D-GlcNAc-diphospho-di-trans,poly-cis-dolichol + 2 GDP-alpha-D-mannose = an alpha-D-Man-(1->2)-alpha-D-Man-(1->2)-alpha-D-Man-(1->3)-[alpha-D-Man-(1->6)]-beta-D-Man-(1->4)-beta-D-GlcNAc-(1->4)-alpha-D-GlcNAc-diphospho-di-trans,poly-cis-dolichol + 2 GDP + 2 H(+) [RHEA:29523]
Member: dolichyl-P-Man:Man5GlcNAc2-PP-dolichol alpha-1,3-mannosyltransferase (EC 2.4.1.258). Genes: ENSMLEG00000035248.1 (A0A2K5Z2T5)
  an alpha-D-Man-(1->2)-alpha-D-Man-(1->2)-alpha-D-Man-(1->3)-[alpha-D-Man-(1->6)]-beta-D-Man-(1->4)-beta-D-GlcNAc-(1->4)-alpha-D-GlcNAc-diphospho-di-trans,poly-cis-dolichol + a di-trans,poly-cis-dolichyl beta-D-mannosyl phosphate = an alpha-D-Man-(1->2)-alpha-D-Man-(1->2)-alpha-D-Man-(1->3)-[alpha-D-Man-(1->3)-alpha-D-Man-(1->6)]-beta-D-Man-(1->4)-beta-D-GlcNAc-(1->4)-alpha-D-GlcNAc-diphospho-di-trans,poly-cis-dolichol + a di-trans,poly-cis-dolichyl phosphate + H(+) [RHEA:29527]
Member: dolichyl-P-Man:Man7GlcNAc2-PP-dolichol alpha-1,6-mannosyltransferase (EC 2.4.1.260). Genes: ENSMLEG00000033563.1 (A0A2K5YT96)
  an alpha-D-Man-(1->2)-alpha-D-Man-(1->2)-alpha-D-Man-(1->3)-[alpha-D-Man-(1->2)-alpha-D-Man-(1->3)-alpha-D-Man-(1->6)]-beta-D-Man-(1->4)-beta-D-GlcNAc-(1->4)-alpha-D-GlcNAc-diphospho-di-trans,poly-cis-dolichol + a di-trans,poly-cis-dolichyl beta-D-mannosyl phosphate = an alpha-D-Man-(1->2)-alpha-D-Man-(1->2)-alpha-D-Man-(1->3)-[alpha-D-Man-(1->2)-alpha-D-Man-(1->3)-[alpha-D-Man-(1->6)]-alpha-D-Man-(1->6)]-beta-D-Man-(1->4)-beta-D-GlcNAc-(1->4)-alpha-D-GlcNAc-diphospho-di-trans,poly-cis-dolichol + a di-trans,poly-cis-dolichyl phosphate + H(+) [RHEA:29535]
Member: dolichyl-P-Glc:Man9GlcNAc2-PP-dolichol alpha-1,3-glucosyltransferase (EC 2.4.1.267). Genes: ENSMLEG00000034023.1 (A0A2K5YVP0)
  an alpha-D-Man-(1->2)-alpha-D-Man-(1->2)-alpha-D-Man-(1->3)-[alpha-D-Man-(1->2)-alpha-D-Man-(1->3)-[alpha-D-Man-(1->2)-alpha-D-Man-(1->6)]-alpha-D-Man-(1->6)]-beta-D-Man-(1->4)-beta-D-GlcNAc-(1->4)-alpha-D-GlcNAc-diphospho-di-trans,poly-cis-dolichol + a di-trans,poly-cis-dolichyl beta-D-glucosyl phosphate = an alpha-D-Glc-(1->3)-alpha-D-Man-(1->2)-alpha-D-Man-(1->2)-alpha-D-Man-(1->3)-[alpha-D-Man-(1->2)-alpha-D-Man-(1->3)-[alpha-D-Man-(1->2)-alpha-D-Man-(1->6)]-alpha-D-Man-(1->6)]-beta-D-Man-(1->4)-beta-D-GlcNAc-(1->4)-alpha-D-GlcNAc-diphospho-di-trans,poly-cis-dolichol + a di-trans,poly-cis-dolichyl phosphate + H(+) [RHEA:30635]
Member: glucosylceramide beta-1,4-galactosyltransferase (EC 2.4.1.274). Genes: ENSMLEG00000006005.1 (A0A2K5XE22), ENSMLEG00000033316.1 (A0A2K5YRT1)
  a beta-D-glucosyl-(1<->1')-N-acylsphing-4-enine + UDP-alpha-D-galactose = a beta-D-Gal-(1->4)-beta-D-Glc-(1<->1)-Cer(d18:1(4E)) + UDP + H(+) [RHEA:31495]
Member: protein O-mannose beta-1,4-N-acetylglucosaminyltransferase (EC 2.4.1.312). Genes: ENSMLEG00000027843.1 (A0A2K5XW82)
  3-O-(alpha-D-mannosyl)-L-threonyl-[protein] + UDP-N-acetyl-alpha-D-glucosamine = 3-O-(N-acetyl-beta-D-glucosaminyl-(1->4)-alpha-D-mannosyl)-L-threonyl-[protein] + UDP + H(+) [RHEA:37663]
Member. Genes: ENSMLEG00000000483.1 (A0A2K5XA81)
  3-O-[beta-D-Xyl-(1->4)-Rib-ol-P-Rib-ol-P-3-beta-D-GalNAc-(1->3)-beta-D-GlcNAc-(1->4)-(O-6-P-alpha-D-Man)]-Thr-[protein] + UDP-alpha-D-glucuronate = 3-O-[beta-D-GlcA-(1->3)-beta-D-Xyl-(1->4)-Rib-ol-P-Rib-ol-P-3-beta-D-GalNAc-(1->3)-beta-D-GlcNAc-(1->4)-(O-6-P-alpha-D-Man)]-Thr-[protein] + UDP + H(+) [RHEA:46860]
Member: type 1 galactoside alpha-(1,2)-fucosyltransferase (EC 2.4.1.69); type 2 galactoside alpha-(1,2)-fucosyltransferase (EC 2.4.1.344). Genes: ENSMLEG00000025227.1 (A0A2K5XRA9)
  a ganglioside GM1 + GDP-beta-L-fucose = a ganglioside Fuc-GM1 + GDP + H(+) [RHEA:48292]
  a neolactoside nLc4Cer(d18:1(4E)) + GDP-beta-L-fucose = a neolactoside IV(2)-alpha-Fuc-nLc4Cer(d18:1(4E)) + GDP + H(+) [RHEA:48304]
  a beta-D-Gal-(1->3)-beta-D-GlcNAc-(1->3)-beta-D-Gal-(1->4)-beta-D-Glc-(1<->1')-Cer(d18:1(4E)) + GDP-beta-L-fucose = alpha-L-fucosyl-(1->2)- beta-D-galactosyl-(1->3)-N-acetyl-beta-D-glucosaminyl-(1->3)-beta-D-galactosyl-(1->4)-beta-D-glucosyl-(1<->1')-N-acylsphing-4-enine + GDP + H(+) [RHEA:32175]
  a beta-D-galactosyl-(1->4)-N-acetyl-beta-D-glucosaminyl derivative + GDP-beta-L-fucose = an alpha-L-Fuc-(1->2)-beta-D-Gal-(1->4)-beta-D-GlcNAc derivative + GDP + H(+) [RHEA:50668]
  a ganglioside GA1 + GDP-beta-L-fucose = a ganglioside Fuc-GA1 + GDP + H(+) [RHEA:48320]
  beta-D-galactosyl-(1->3)-N-acetyl-D-galactosamine + GDP-beta-L-fucose = alpha-L-fucosyl-(1->2)-beta-D-galactosyl-(1->3)-N-acetyl-D-galactosamine + GDP + H(+) [RHEA:62964]
Member: polypeptide N-acetylgalactosaminyltransferase (EC 2.4.1.41). Genes: ENSMLEG00000000070.1 (A0A2K5X9S0), ENSMLEG00000028539.1 (A0A2K5XZF8), ENSMLEG00000028593.1 (A0A2K5XZP4), ENSMLEG00000030798.1 (A0A2K5YD12), ENSMLEG00000036804.1 (A0A2K5ZBR4), ENSMLEG00000037796.1 (A0A2K5ZHA0), ENSMLEG00000037853.1 (A0A2K5ZHL5), ENSMLEG00000038498.1 (A0A2K5ZL92), ENSMLEG00000041941.1 (A0A2K6A6B3), ENSMLEG00000042200.1 (A0A2K6A7X1), ENSMLEG00000044017.1 (A0A2K6AIU7)
  L-threonyl-[protein] + UDP-N-acetyl-alpha-D-galactosamine = a 3-O-[N-acetyl-alpha-D-galactosaminyl]-L-threonyl-[protein] + UDP + H(+) [RHEA:52424]
  L-seryl-[protein] + UDP-N-acetyl-alpha-D-galactosamine = a 3-O-[N-acetyl-alpha-D-galactosaminyl]-L-seryl-[protein] + UDP + H(+) [RHEA:23956]
Member: ditrans,polycis-polyprenyl diphosphate synthase [(2E,6E)-farnesyl diphosphate specific] (EC 2.5.1.87). Genes: ENSMLEG00000035527.1 (A0A2K5Z476)
  n isopentenyl diphosphate + (2E,6E)-farnesyl diphosphate = a di-trans,poly-cis-polyprenyl diphosphate + n diphosphate [RHEA:53008]
Member: dolichyl-phosphate-mannose--protein mannosyltransferase (EC 2.4.1.109). Genes: POMT2 (A0A2K5Z2D3), ENSMLEG00000041486.1 (A0A2K6A3N2)
  a di-trans,poly-cis-dolichyl beta-D-mannosyl phosphate + L-threonyl-[protein] = 3-O-(alpha-D-mannosyl)-L-threonyl-[protein] + a di-trans,poly-cis-dolichyl phosphate + H(+) [RHEA:53396]
  a di-trans,poly-cis-dolichyl beta-D-mannosyl phosphate + L-seryl-[protein] = 3-O-(alpha-D-mannosyl)-L-seryl-[protein] + a di-trans,poly-cis-dolichyl phosphate + H(+) [RHEA:17377]
Member: D-ribitol-5-phosphate cytidylyltransferase (EC 2.7.7.40). Genes: ENSMLEG00000039042.1 (A0A2K5ZPE9)
  D-ribose 5-phosphate + CTP + H(+) = CDP-D-ribose + diphosphate [RHEA:53872]
  D-ribitol 5-phosphate + CTP + H(+) = CDP-L-ribitol + diphosphate [RHEA:12456]
  D-ribulose 5-phosphate + CTP + H(+) = CDP-D-ribulose + diphosphate [RHEA:53612]
Member. Genes: ENSMLEG00000038956.1 (A0A2K5ZNY8)
  3-O-(alpha-D-mannosyl)-L-threonyl-[protein] + UDP-N-acetyl-alpha-D-glucosamine = 3-O-(N-acetyl-beta-D-glucosaminyl-(1->2)-alpha-D-mannosyl)-L-threonyl-[protein] + UDP + H(+) [RHEA:54128]
Member. Genes: ENSMLEG00000037551.1 (A0A2K5ZFX4), ENSMLEG00000041992.1 (A0A2K6A6M6)
  an N-acetyl-alpha-neuraminyl-(2->3)-beta-D-galactosyl-(1->4)-N-acetyl-beta-D-glucosaminyl derivative + GDP-beta-L-fucose = an alpha-Neu5Ac-(2->3)-beta-D-Gal-(1->4)-[alpha-L-Fuc-(1->3)]-beta-D-GlcNAc derivative + GDP + H(+) [RHEA:56076]
Member: 4-galactosyl-N-acetylglucosaminide 3-alpha-L-fucosyltransferase (EC 2.4.1.152); 3-galactosyl-N-acetylglucosaminide 4-alpha-L-fucosyltransferase (EC 2.4.1.65). Genes: ENSMLEG00000036792.1 (A0A2K5ZBQ9)
  an N-acetyl-alpha-neuraminyl-(2->3)-beta-D-galactosyl-(1->4)-N-acetyl-beta-D-glucosaminyl derivative + GDP-beta-L-fucose = an alpha-Neu5Ac-(2->3)-beta-D-Gal-(1->4)-[alpha-L-Fuc-(1->3)]-beta-D-GlcNAc derivative + GDP + H(+) [RHEA:56076]
  a beta-D-galactosyl-(1->4)-N-acetyl-beta-D-glucosaminyl derivative + GDP-beta-L-fucose = a beta-D-galactosyl-(1->4)-[alpha-L-fucosyl-(1->3)]-N-acetyl-beta-D-glucosaminyl derivative + GDP + H(+) [RHEA:14257]
  an alpha-Neu5Ac-(2->3)-beta-D-Gal-(1->4)-beta-D-GlcNAc-(1->3)-beta-D-Gal-(1->4)-[alpha-L-Fuc-(1->3)]-beta-D-GlcNAc derivative + GDP-beta-L-fucose = an alpha-Neu5Ac-(2->3)-beta-D-Gal-(1->4)-[alpha-L-Fuc-(1->3)]-beta-D-GlcNAc-(1->3)-beta-D-Gal-(1->4)-[alpha-L-Fuc-(1->3)]-beta-D-GlcNAc derivative + GDP + H(+) [RHEA:52864]
  beta-D-galactosyl-(1->4)-N-acetyl-D-glucosamine + GDP-beta-L-fucose = beta-D-galactosyl-(1->4)-[alpha-L-fucosyl-(1->3)]-N-acetyl-D-glucosamine + GDP + H(+) [RHEA:62824]
  a neolactoside nLc4Cer + GDP-beta-L-fucose = a neolactoside III(3)-alpha-Fuc-nLc4Cer + GDP + H(+) [RHEA:48376]
  a beta-D-galactosyl-(1->3)-N-acetyl-beta-D-glucosaminyl derivative + GDP-beta-L-fucose = a beta-D-galactosyl-(1->3)-[alpha-L-fucosyl-(1->4)]-N-acetyl-beta-D-glucosaminyl derivative + GDP + H(+) [RHEA:23628]
  an alpha-Neu5Ac-(2->3)-beta-D-Gal-(1->3)-D-GlcNAc derivative + GDP-beta-L-fucose = an alpha-Neu5Ac-(2->3)-beta-D-Gal-(1->3)-[alpha-L-Fuc-(1->4)]-beta-D-GlcNAc derivative + GDP + H(+) [RHEA:62904]
  a neolactoside nLc6Cer + GDP-beta-L-fucose = beta-D-galactosyl-(1->4)-N-acetyl-beta-D-glucosaminyl-(1->3)-beta-D-galactosyl-(1->4)-[alpha-L-fucosyl-(1->3)]-N-acetyl-beta-D-glucosaminyl-(1->3)-beta-D-galactosyl-(1->4)-beta-D-glucosyl-(1<->1')-ceramide + GDP + H(+) [RHEA:48364]
  N-acetyl-alpha-neuraminosyl-(2->3)-beta-D-galactosyl-(1->4)-N-acetyl-beta-D-glucosamine + GDP-beta-L-fucose = N-acetyl-alpha-neuraminosyl-(2->3)-beta-D-galactosyl-(1->4)-[alpha-L-fucosyl-(1->3)]-N-acetyl-beta-D-glucosamine + GDP + H(+) [RHEA:62836]
  alpha-L-Fuc-(1->2)-beta-D-Gal-(1->4)-D-GlcNAc + GDP-beta-L-fucose = alpha-L-Fuc-(1->2)-beta-D-Gal-(1->4)-[alpha-L-Fuc-(1->3)]-D-GlcNAc + GDP + H(+) [RHEA:62900]
  a neolactoside VI(3)-alpha-NeuNAc-nLc6Cer + GDP-beta-L-fucose = a neolactoside VI(3)-alpha-NeuAc,III(3)-alphaFuc-nLc6Cer + GDP + H(+) [RHEA:48352]
  a neolactoside nLc4Cer(d18:1(4E)) + GDP-beta-L-fucose = a neolactoside III(3)-alpha-Fuc-nLc4Cer(d18:1(4E)) + GDP + H(+) [RHEA:48332]
  a neolactoside nLc6Cer(d18:1(4E)) + GDP-beta-L-fucose = a neolactoside III(3)-alpha-Fuc-nLc6Cer(d18:1(4E)) + GDP + H(+) [RHEA:48336]
Member: 4-galactosyl-N-acetylglucosaminide 3-alpha-L-fucosyltransferase (EC 2.4.1.152). Genes: ENSMLEG00000009503.1 (A0A2K5XGC1)
  an N-acetyl-alpha-neuraminyl-(2->3)-beta-D-galactosyl-(1->4)-N-acetyl-beta-D-glucosaminyl derivative + GDP-beta-L-fucose = an alpha-Neu5Ac-(2->3)-beta-D-Gal-(1->4)-[alpha-L-Fuc-(1->3)]-beta-D-GlcNAc derivative + GDP + H(+) [RHEA:56076]
  a beta-D-galactosyl-(1->4)-N-acetyl-beta-D-glucosaminyl derivative + GDP-beta-L-fucose = a beta-D-galactosyl-(1->4)-[alpha-L-fucosyl-(1->3)]-N-acetyl-beta-D-glucosaminyl derivative + GDP + H(+) [RHEA:14257]
  an alpha-Neu5Ac-(2->3)-beta-D-Gal-(1->4)-beta-D-GlcNAc-(1->3)-beta-D-Gal-(1->4)-beta-D-GlcNAc derivative + GDP-beta-L-fucose = an alpha-Neu5Ac-(2->3)-beta-D-Gal-(1->4)-beta-D-GlcNAc-(1->3)-beta-D-Gal-(1->4)-[alpha-L-Fuc-(1->3)]-beta-D-GlcNAc derivative + GDP + H(+) [RHEA:68044]
  a neolactoside nLc4Cer + GDP-beta-L-fucose = a neolactoside III(3)-alpha-Fuc-nLc4Cer + GDP + H(+) [RHEA:48376]
  beta-D-Gal-(1->4)-beta-D-GlcNAc-(1->3)-beta-D-Gal-(1->4)-D-Glc + GDP-beta-L-fucose = beta-D-Gal-(1->4)-[alpha-L-Fuc-(1->3)]-beta-D-GlcNAc-(1->3)-beta-D-Gal-(1->4)-D-Glc + GDP + H(+) [RHEA:77187]
  alpha-D-galactosyl-(1->3)-beta-D-galactosyl-(1->4)-N-acetyl-beta-D-glucosaminyl-(1->3)-beta-D-galactosyl-(1->4)-beta-D-glucosyl-(1<->1')-ceramide + GDP-beta-L-fucose = a neolactoside IV(3)-alpha-Gal,III(3)-alpha-Fuc-nLc4Cer + GDP + H(+) [RHEA:48380]
  alpha-N-glycoloylneuraminosyl-(2->3)-beta-D-galactosyl-(1->4)-N-acetyl-beta-D-glucosaminyl-(1->3)-beta-D-galactosyl-(1->4)-N-acetyl-beta-D-glucosaminyl-(1->3)-beta-D-galactosyl-(1->4)-beta-D-glucosyl-(1<->1')-ceramide + GDP-beta-L-fucose = alpha-N-glycoloylneuraminosyl-(2->3)-beta-D-galactosyl-(1->4)-N-acetyl-beta-D-glucosaminyl-(1->3)-beta-D-galactosyl-(1->4)-[alpha-L-fucosyl-(1->3)]-N-acetyl-beta-D-glucosaminyl-(1->3)-beta-D-galactosyl-(1->4)-beta-D-glucosyl-(1<->1')-ceramide + GDP + H(+) [RHEA:48388]
  an alpha-L-Fuc-(1->2)-beta-D-Gal-(1->4)-beta-D-GlcNAc derivative + GDP-beta-L-fucose = an alpha-L-Fuc-(1->2)-beta-D-Gal-(1->4)-[alpha-L-Fuc-(1->3)]-beta-D-GlcNAc derivative + GDP + H(+) [RHEA:77191]
Member: 4-galactosyl-N-acetylglucosaminide 3-alpha-L-fucosyltransferase (EC 2.4.1.152). Genes: ENSMLEG00000044444.1 (A0A2K6ALB0)
  an N-acetyl-alpha-neuraminyl-(2->3)-beta-D-galactosyl-(1->4)-N-acetyl-beta-D-glucosaminyl derivative + GDP-beta-L-fucose = an alpha-Neu5Ac-(2->3)-beta-D-Gal-(1->4)-[alpha-L-Fuc-(1->3)]-beta-D-GlcNAc derivative + GDP + H(+) [RHEA:56076]
  a beta-D-galactosyl-(1->4)-N-acetyl-beta-D-glucosaminyl derivative + GDP-beta-L-fucose = a beta-D-galactosyl-(1->4)-[alpha-L-fucosyl-(1->3)]-N-acetyl-beta-D-glucosaminyl derivative + GDP + H(+) [RHEA:14257]
  an alpha-Neu5Ac-(2->3)-beta-D-Gal-(1->4)-beta-D-GlcNAc-(1->3)-beta-D-Gal-(1->4)-beta-D-GlcNAc derivative + GDP-beta-L-fucose = an alpha-Neu5Ac-(2->3)-beta-D-Gal-(1->4)-beta-D-GlcNAc-(1->3)-beta-D-Gal-(1->4)-[alpha-L-Fuc-(1->3)]-beta-D-GlcNAc derivative + GDP + H(+) [RHEA:68044]
  an alpha-Neu5Ac-(2->3)-beta-D-Gal-(1->4)-beta-D-GlcNAc6S derivative + GDP-beta-L-fucose = an alpha-Neu5Ac-(2->3)-beta-D-Gal-(1->4)-[alpha-L-Fuc-(1->3)]-beta-D-GlcNAc6S derivative + GDP + H(+) [RHEA:62004]
Member: EGF-domain serine glucosyltransferase (EC 2.4.1.376); EGF-domain serine xylosyltransferase (EC 2.4.2.63). Genes: ENSMLEG00000030293.1 (A0A2K5Y9M9), ENSMLEG00000031329.1 (A0A2K5YFM2)
  L-seryl-[EGF-like domain protein] + UDP-alpha-D-glucose = 3-O-(beta-D-glucosyl)-L-seryl-[EGF-like domain protein] + UDP + H(+) [RHEA:58116]
  L-seryl-[EGF-like domain protein] + UDP-alpha-D-xylose = 3-O-(beta-D-xylosyl)-L-seryl-[EGF-like domain protein] + UDP + H(+) [RHEA:62016]
Member. Genes: ENSMLEG00000006369.1 (A0A2K5XEE1)
  N(4)-(alpha-D-Man-(1->2)-alpha-D-Man-(1->2)-alpha-D-Man-(1->3)-[alpha-D-Man-(1->2)-alpha-D-Man-(1->3)-[alpha-D-Man-(1->2)-alpha-D-Man-(1->6)]-alpha-D-Man-(1->6)]-beta-D-Man-(1->4)-beta-D-GlcNAc-(1->4)-beta-D-GlcNAc)-L-asparaginyl-[protein] (N-glucan mannose isomer 9A1,2,3B1,2,3) + UDP-alpha-D-glucose = N(4)-(alpha-D-Glc-(1->3)-alpha-D-Man-(1->2)-alpha-D-Man-(1->2)-alpha-D-Man-(1->3)-[alpha-D-Man-(1->2)-alpha-D-Man-(1->3)-[alpha-D-Man-(1->2)-alpha-D-Man-(1->6)]-alpha-D-Man-(1->6)]-beta-D-Man-(1->4)-beta-D-GlcNAc-(1->4)-beta-D-GlcNAc)-L-asparaginyl-[protein] + UDP + H(+) [RHEA:61304]
Member: peptide-O-fucosyltransferase (EC 2.4.1.221). Genes: ENSMLEG00000039028.1 (A0A2K5ZPD8), ENSMLEG00000039268.1 (A0A2K5ZQT2)
  L-seryl-[protein] + GDP-beta-L-fucose = 3-O-(alpha-L-fucosyl)-L-seryl-[protein] + GDP + H(+) [RHEA:63644]
  L-threonyl-[protein] + GDP-beta-L-fucose = 3-O-(alpha-L-fucosyl)-L-threonyl-[protein] + GDP + H(+) [RHEA:70491]
Member: peptide-O-fucosyltransferase (EC 2.4.1.221). Genes: ENSMLEG00000016325.1 (A0A2K5XKA7), ENSMLEG00000033496.1 (A0A2K5YSX8), ENSMLEG00000039028.1 (A0A2K5ZPF2), ENSMLEG00000039268.1 (A0A2K5ZQS1)
  L-threonyl-[protein] + GDP-beta-L-fucose = 3-O-(alpha-L-fucosyl)-L-threonyl-[protein] + GDP + H(+) [RHEA:70491]
  L-seryl-[protein] + GDP-beta-L-fucose = 3-O-(alpha-L-fucosyl)-L-seryl-[protein] + GDP + H(+) [RHEA:63644]
Member: polyprenal reductase (EC 1.3.1.94); 3-oxo-5alpha-steroid 4-dehydrogenase (NADP(+)) (EC 1.3.1.22). Genes: ENSMLEG00000036587.1 (A0A2K5ZAM5)
  a di-trans,poly-cis-dolichal + NADP(+) = a di-trans,poly-cis-polyprenal + NADPH + H(+) [RHEA:80727]
  androst-4-ene-3,17-dione + NADPH + H(+) = 5alpha-androstan-3,17-dione + NADP(+) [RHEA:50816]
  17beta-hydroxy-5alpha-androstan-3-one + NADP(+) = testosterone + NADPH + H(+) [RHEA:50820]
  a 3-oxo-5alpha-steroid + NADP(+) = a 3-oxo-Delta(4)-steroid + NADPH + H(+) [RHEA:54384]
Member: polyprenal reductase (EC 1.3.1.94); 3-oxo-5alpha-steroid 4-dehydrogenase (NADP(+)) (EC 1.3.1.22). Genes: ENSMLEG00000036587.1 (A0A2K5ZAQ6)
  a di-trans,poly-cis-dolichal + NADP(+) = a di-trans,poly-cis-polyprenal + NADPH + H(+) [RHEA:80727]
  17beta-hydroxy-5alpha-androstan-3-one + NADP(+) = testosterone + NADPH + H(+) [RHEA:50820]
  a 3-oxo-5alpha-steroid + NADP(+) = a 3-oxo-Delta(4)-steroid + NADPH + H(+) [RHEA:54384]
  androst-4-ene-3,17-dione + NADPH + H(+) = 5alpha-androstan-3,17-dione + NADP(+) [RHEA:50816]
Member: polyprenal reductase (EC 1.3.1.94); 3-oxo-5alpha-steroid 4-dehydrogenase (NADP(+)) (EC 1.3.1.22). Genes: ENSMLEG00000036587.1 (A0A2K5ZAN1)
  a di-trans,poly-cis-dolichal + NADP(+) = a di-trans,poly-cis-polyprenal + NADPH + H(+) [RHEA:80727]
  a 3-oxo-5alpha-steroid + NADP(+) = a 3-oxo-Delta(4)-steroid + NADPH + H(+) [RHEA:54384]
  androst-4-ene-3,17-dione + NADPH + H(+) = 5alpha-androstan-3,17-dione + NADP(+) [RHEA:50816]
  17beta-hydroxy-5alpha-androstan-3-one + NADP(+) = testosterone + NADPH + H(+) [RHEA:50820]
Member: polyprenal reductase (EC 1.3.1.94); 3-oxo-5alpha-steroid 4-dehydrogenase (NADP(+)) (EC 1.3.1.22). Genes: ENSMLEG00000036587.1 (A0A2K5ZAK6)
  a di-trans,poly-cis-dolichal + NADP(+) = a di-trans,poly-cis-polyprenal + NADPH + H(+) [RHEA:80727]
  a 3-oxo-5alpha-steroid + NADP(+) = a 3-oxo-Delta(4)-steroid + NADPH + H(+) [RHEA:54384]
  17beta-hydroxy-5alpha-androstan-3-one + NADP(+) = testosterone + NADPH + H(+) [RHEA:50820]
  androst-4-ene-3,17-dione + NADPH + H(+) = 5alpha-androstan-3,17-dione + NADP(+) [RHEA:50816]
Other members. Genes: ENSMLEG00000006923.1 (A0A2K5XEN5), ENSMLEG00000010001.1 (A0A2K5XGN3), ENSMLEG00000016646.1 (A0A2K5XKI5), ENSMLEG00000020507.1 (A0A2K5XMQ6), ENSMLEG00000022037.1 (A0A2K5XNK0), ENSMLEG00000025271.1 (A0A2K5XRJ2), ENSMLEG00000028539.1 (A0A2K5XZI2), GALNT12 (A0A2K5Y152), ENSMLEG00000029799.1 (A0A2K5Y7J8), ENSMLEG00000030364.1 (A0A2K5Y9Y8), ENSMLEG00000030510.1 (A0A2K5YAU6), ENSMLEG00000030689.1 (A0A2K5YBV8), ENSMLEG00000030798.1 (A0A2K5YD22), ENSMLEG00000031630.1 (A0A2K5YHM0), ENSMLEG00000033560.1 (A0A2K5YT37), ENSMLEG00000033555.1 (A0A2K5YT41), ENSMLEG00000034313.1 (A0A2K5YXA7), ENSMLEG00000034504.1 (A0A2K5YYH2), ENSMLEG00000035880.1 (A0A2K5Z699), ENSMLEG00000036178.1 (A0A2K5Z848), ENSMLEG00000036681.1 (A0A2K5ZB13), ENSMLEG00000037144.1 (A0A2K5ZDK6), ENSMLEG00000038625.1 (A0A2K5ZM30), ENSMLEG00000039198.1 (A0A2K5ZQK3), ENSMLEG00000039902.1 (A0A2K5ZUJ7), ENSMLEG00000041482.1 (A0A2K6A3R1), ENSMLEG00000043947.1 (A0A2K6AII5)
